Pathway: Phenylalanine metabolism - Shewanella halotolerans
KEGG pathway shao00360
Organism: Shewanella halotolerans (Prokaryotes > Bacteria > other Gammaproteobacteria > Shewanella)
Genes are placed on KEGG's reference pathway by orthology. The organism may not use every step.
Only part of this genome's gene assignments is listed here.
Class: Metabolism > Amino acid metabolism

## Reactions
* Phenylpyruvate <=> L-Phenylalanine. L-Phenylalanine + 2-Oxoglutarate <=> Phenylpyruvate + L-Glutamate (R00694, EC 2.6.1.1, 2.6.1.57, 2.6.1.9). Catalysed by aspartate aminotransferase: K0H81_09975; histidinol-phosphate aminotransferase: hisC (K0H81_08660); aromatic-amino-acid transaminase: K0H81_09735.
* Phenylpyruvate => 2-Hydroxyphenylacetate. Phenylpyruvate + Oxygen <=> 2-Hydroxyphenylacetate + CO2 (R01372, EC 1.13.11.27). Catalysed by 4-hydroxyphenylpyruvate dioxygenase: hppD (K0H81_08870).
* L-Phenylalanine => N-Acetyl-L-phenylalanine. Acetyl-CoA + L-Phenylalanine <=> CoA + N-Acetyl-L-phenylalanine (R00693, EC 2.3.1.53). Catalysed by L-phenylalanine/L-methionine N-acetyltransferase: K0H81_15555.
* L-Phenylalanine => 2-Phenylacetamide. L-Phenylalanine + Oxygen <=> 2-Phenylacetamide + CO2 (R00698, EC 1.11.1.21). Catalysed by catalase-peroxidase: katG (K0H81_03675).
* L-Phenylalanine => L-Tyrosine. Tetrahydrobiopterin + L-Phenylalanine + Oxygen <=> Dihydrobiopterin + L-Tyrosine + H2O (R01795, EC 1.14.16.1). Catalysed by phenylalanine-4-hydroxylase: phhA (K0H81_12795).
